A KEGG organism pathway
Organism: Candidatus Sulfurimonas baltica (Prokaryotes > Bacteria > Campylobacterota > Sulfurimonas)
Derived from the reference map by orthology, which does not show that the pathway is active here.

Reactions
- Succinate + Quinone => Fumarate + Hydroquinone. Quinone + Succinate <=> Hydroquinone + Fumarate (R02164, EC 1.3.5.1). Catalysed by succinate dehydrogenase flavoprotein subunit: HUE88_05150; succinate dehydrogenase flavoprotein subunit: HUE88_05175; succinate dehydrogenase iron-sulfur subunit: sdhB (HUE88_05170); succinate dehydrogenase cytochrome b subunit: HUE88_05165; succinate dehydrogenase iron-sulfur subunit: HUE88_05145; succinate dehydrogenase subunit C: HUE88_05155.
- Ubiquinone + NADH + H+ => Ubiquinol + NAD+. Ubiquinone + NADH + H+ + 4 H+ <=> Ubiquinol + NAD+ + 4 H+ (R11945, EC 7.1.1.2). Catalysed by NADH-quinone oxidoreductase subunit A: HUE88_01215, ndhC (HUE88_01365); NADH-quinone oxidoreductase subunit B: HUE88_01220, nuoB (HUE88_01370); NADH-quinone oxidoreductase subunit C: HUE88_01225, HUE88_04325; NADH-quinone oxidoreductase subunit D: nuoD (HUE88_01230); NADH-quinone oxidoreductase subunit E: HUE88_01235, HUE88_01380; NADH-quinone oxidoreductase subunit F: nuoF (HUE88_01385); NADH-quinone oxidoreductase subunit G: HUE88_01245, HUE88_01250, HUE88_01390; NADH-quinone oxidoreductase subunit H: nuoH (HUE88_01255), HUE88_01395; NADH-quinone oxidoreductase subunit I: nuoI (HUE88_01260), HUE88_01400, HUE88_04345; NADH-quinone oxidoreductase subunit J: HUE88_01265, HUE88_01405; NADH-quinone oxidoreductase subunit K: nuoK (HUE88_01270), nuoK (HUE88_01410); NADH-quinone oxidoreductase subunit L: nuoL (HUE88_01275), nuoL (HUE88_01415); NADH-quinone oxidoreductase subunit M: HUE88_01280, HUE88_01420; NADH-quinone oxidoreductase subunit N: nuoN (HUE88_01285), HUE88_01425; bidirectional [NiFe] hydrogenase diaphorase subunit: hoxE (HUE88_04275); bidirectional [NiFe] hydrogenase diaphorase subunit: HUE88_04280; bidirectional [NiFe] hydrogenase diaphorase subunit: hoxU (HUE88_04285); NADH-quinone oxidoreductase subunit C/D: nuoD (HUE88_01375).

Other genes on the map
- HUE88_01135: FAD-dependent oxidoreductase [K03885; EC 1.6.5.9]
- petA (HUE88_12510): ubiquinol-cytochrome c reductase iron-sulfur subunit [K00411; EC 7.1.1.8]
- HUE88_12505: cytochrome bc complex cytochrome b subunit [K00412]
- HUE88_12500: cytochrome c1 [K00413]
- ccoN (HUE88_12700): cytochrome-c oxidase, cbb3-type subunit I [K00404; EC 7.1.1.9]
- HUE88_13170: hypothetical protein [K00404; EC 7.1.1.9]
- ccoO (HUE88_12695): cytochrome-c oxidase, cbb3-type subunit II [K00405]
- HUE88_12690: CcoQ/FixQ family Cbb3-type cytochrome c oxidase assembly chaperone [K00407]
- HUE88_12685: c-type cytochrome [K00406]
- HUE88_09935: cytochrome C [K08738]
- HUE88_12375: c-type cytochrome [K08738]
- atpA (HUE88_03665): F0F1 ATP synthase subunit alpha [K02111; EC 7.1.2.2, 7.2.2.1]
- atpD (HUE88_03675): F0F1 ATP synthase subunit beta [K02112; EC 7.1.2.2, 7.2.2.1]
- HUE88_03670: F0F1 ATP synthase subunit gamma [K02115]
- HUE88_03660: F0F1 ATP synthase subunit delta [K02113]
- HUE88_03680: F0F1 ATP synthase subunit epsilon [K02114]
- HUE88_03970: F0F1 ATP synthase subunit A [K02108]
- HUE88_03650: F0F1 ATP synthase subunit B' [K02109]
- HUE88_03655: F0F1 ATP synthase subunit B [K02109]
- HUE88_10890: F0F1 ATP synthase subunit C [K02110]
- HUE88_05420: manganese-dependent inorganic pyrophosphatase [K15986; EC 3.6.1.1]
- HUE88_02260: RNA degradosome polyphosphate kinase [K00937; EC 2.7.4.1]
- ppk2 (HUE88_04710): polyphosphate kinase 2 [K22468; EC 2.7.4.34]
- ppk2 (HUE88_12190): polyphosphate kinase 2 [K22468; EC 2.7.4.34]

Compounds on the reference map, across all species
H2O; ATP; NAD+; NADH; Oxygen; ADP; Orthophosphate; Diphosphate; Succinate; H+; Fumarate; Triphosphate

This pathway is Oxidative phosphorylation - Candidatus Sulfurimonas baltica.
KEGG pathway sbal00190
Class: Metabolism > Energy metabolism

Modules complete in this genome
- Cytochrome c oxidase, cbb3-type (M00156)
- NADH:quinone oxidoreductase, prokaryotes (M00144)
- Cytochrome bc1 complex respiratory unit (M00151)
- F-type ATPase, prokaryotes and chloroplasts (M00157)
